Organism: Gordonia desulfuricans. Proteins placed by automatic annotation (unreviewed entries).

Sub-pathway: 7,8-dihydroneopterin triphosphate from GTP
Step 1 of 1: GTP cyclohydrolase I (EC 3.5.4.16). Genes: folE (GYA93_00770, A0A7K3LIS8)
  GTP + H2O = 7,8-dihydroneopterin 3'-triphosphate + formate + H(+) [RHEA:17473]

Pathway: 7,8-dihydroneopterin triphosphate biosynthesis (cofactor biosynthesis) in Gordonia desulfuricans.
